Organism: Brachypodium distachyon
Source: MapMan bin assignment (PLAZA 5.0)

Genes assigned to this bin (2):
- LOC100822365 (40S ribosomal protein S6)
- LOC106865870 (40S ribosomal protein S6)

MapMan bin: Protein biosynthesis > ribosome biogenesis > small ribosomal subunit (SSU) > SSU proteome > component RPS6
Identifier: 17.1.3.1.7
Parent bin: Protein biosynthesis > ribosome biogenesis > small ribosomal subunit (SSU) > SSU proteome
